Bacterial cellulose biosynthesis in Bordetella avium 197N

Class: Glycan metabolism. Proteins placed by automatic annotation (unreviewed entries).

Member: cellulose synthase (UDP-forming) (EC 2.4.1.12). Genes: wssB (BAV2631, Q2KWQ7)
  [(1->4)-beta-D-glucosyl](n) + UDP-alpha-D-glucose = [(1->4)-beta-D-glucosyl](n+1) + UDP + H(+) [RHEA:19929]
Other members. Genes: wssC2 (BAV2630, Q2KWR0), wssC1 (BAV2629, Q2KWR2), wssE (BAV2627, Q2KWR6)
